Transport, Inner Membrane in Verminephrobacter eiseniae EF01 2 (part 2 of 2)
Subsystem of EMBL GEMs Verminephrobacter eiseniae EF01 2, a genome-scale metabolic model of Verminephrobacter eiseniae EF01 2. It holds 165 reactions and 141 genes.
The model file names no subsystems; reactions are grouped by the subsystem or pathway that their identifiers have in BiGG, VMH, KEGG or MetaCyc, so a group may be only a fragment of its pathway.

- 2 H+ [periplasm] + Orotate [periplasm] -> 2 H+ [cytosol] + Orotate [cytosol]. Orotate transport via proton symport (2 H) (periplasm), encoded by WP_011809599.1.
- Formate [cytosol] + Oxalate [periplasm] <-> Oxalate [cytosol] + Formate [periplasm]. Oxalate:Formate antiporter (periplasm), no gene assigned.
- ATP [cytosol] + H2O [cytosol] + 1,2-didodecanoyl-sn-glycerol 3-phosphate [cytosol] -> ADP [cytosol] + H+ [cytosol] + Phosphate [cytosol] + 1,2-didodecanoyl-sn-glycerol 3-phosphate [periplasm]. Phosphatidate transport via ABC system (n-C12:0, periplasm), encoded by WP_011808799.1 or WP_011812655.1.
- ATP [cytosol] + H2O [cytosol] + 1,2-ditetradecanoyl-sn-glycerol 3-phosphate [cytosol] -> ADP [cytosol] + H+ [cytosol] + Phosphate [cytosol] + 1,2-ditetradecanoyl-sn-glycerol 3-phosphate [periplasm]. Phosphatidate transport via ABC system (n-C14:0, periplasm), encoded by WP_011808799.1 or WP_011812655.1.
- ATP [cytosol] + H2O [cytosol] + 1,2-ditetradec-7-enoyl-sn-glycerol 3-phosphate [cytosol] -> ADP [cytosol] + H+ [cytosol] + Phosphate [cytosol] + 1,2-ditetradec-7-enoyl-sn-glycerol 3-phosphate [periplasm]. Phosphatidate transport via ABC system (n-C14:1, periplasm), encoded by WP_011808799.1 or WP_011812655.1.
- ATP [cytosol] + H2O [cytosol] + 1,2-dihexadecanoyl-sn-glycerol 3-phosphate [cytosol] -> ADP [cytosol] + H+ [cytosol] + Phosphate [cytosol] + 1,2-dihexadecanoyl-sn-glycerol 3-phosphate [periplasm]. Phosphatidate transport via ABC system (n-C16:0, periplasm), encoded by WP_011808799.1 or WP_011812655.1.
- ATP [cytosol] + H2O [cytosol] + 1,2-dihexadec-9-enoyl-sn-glycerol 3-phosphate [cytosol] -> ADP [cytosol] + H+ [cytosol] + Phosphate [cytosol] + 1,2-dihexadec-9-enoyl-sn-glycerol 3-phosphate [periplasm]. Phosphatidate transport via ABC system (n-C16:1, periplasm), encoded by WP_011808799.1 or WP_011812655.1.
- ATP [cytosol] + H2O [cytosol] + 1,2-dioctadecanoyl-sn-glycerol 3-phosphate [cytosol] -> ADP [cytosol] + H+ [cytosol] + Phosphate [cytosol] + 1,2-dioctadecanoyl-sn-glycerol 3-phosphate [periplasm]. Phosphatidate transport via ABC system (n-C18:0, periplasm), encoded by WP_011808799.1 or WP_011812655.1.
- ATP [cytosol] + H2O [cytosol] + 1,2-dioctadec-11-enoyl-sn-glycerol 3-phosphate [cytosol] -> ADP [cytosol] + H+ [cytosol] + Phosphate [cytosol] + 1,2-dioctadec-11-enoyl-sn-glycerol 3-phosphate [periplasm]. Phosphatidate transport via ABC system (n-C18:1, periplasm), encoded by WP_011808799.1 or WP_011812655.1.
- Sodium [periplasm] + Phenylacetic acid [periplasm] <-> Sodium [cytosol] + Phenylacetic acid [cytosol]. Phenylacetic acid transport via sodium symport MSF, no gene assigned.
- ATP [cytosol] + H2O [cytosol] + Phosphatidylethanolamine (didodecanoyl, n-C12:0) [cytosol] -> ADP [cytosol] + H+ [cytosol] + Phosphate [cytosol] + Phosphatidylethanolamine (didodecanoyl, n-C12:0) [periplasm]. Phosphatidylethanolamine transport via ABC system (n-C12:0, periplasm), encoded by WP_011808799.1 or WP_011812655.1.
- ATP [cytosol] + H2O [cytosol] + Phosphatidylethanolamine (ditetradecanoyl, n-C14:0) [cytosol] -> ADP [cytosol] + H+ [cytosol] + Phosphate [cytosol] + Phosphatidylethanolamine (ditetradecanoyl, n-C14:0) [periplasm]. Phosphatidylethanolamine transport via ABC system (n-C14:0, periplasm), encoded by WP_011808799.1 or WP_011812655.1.
- ATP [cytosol] + H2O [cytosol] + Phosphatidylethanolamine (ditetradec-7-enoyl, n-C14:1) [cytosol] -> ADP [cytosol] + H+ [cytosol] + Phosphate [cytosol] + Phosphatidylethanolamine (ditetradec-7-enoyl, n-C14:1) [periplasm]. Phosphatidylethanolamine transport via ABC system (n-C14:1, periplasm), encoded by WP_011808799.1 or WP_011812655.1.
- ATP [cytosol] + H2O [cytosol] + Phosphatidylethanolamine (dihexadecanoyl, n-C16:0) [cytosol] -> ADP [cytosol] + H+ [cytosol] + Phosphate [cytosol] + Phosphatidylethanolamine (dihexadecanoyl, n-C16:0) [periplasm]. Phosphatidylethanolamine transport via ABC system (n-C16:0, periplasm), encoded by WP_011808799.1 or WP_011812655.1.
- ATP [cytosol] + H2O [cytosol] + Phosphatidylethanolamine (dihexadec-9enoyl, n-C16:1) [cytosol] -> ADP [cytosol] + H+ [cytosol] + Phosphate [cytosol] + Phosphatidylethanolamine (dihexadec-9enoyl, n-C16:1) [periplasm]. Phosphatidylethanolamine transport via ABC system (n-C16:1, periplasm), encoded by WP_011808799.1 or WP_011812655.1.
- ATP [cytosol] + H2O [cytosol] + Phosphatidylethanolamine (dioctadecanoyl, n-C18:0) [cytosol] -> ADP [cytosol] + H+ [cytosol] + Phosphate [cytosol] + Phosphatidylethanolamine (dioctadecanoyl, n-C18:0) [periplasm]. Phosphatidylethanolamine transport via ABC system (n-C18:0, periplasm), encoded by WP_011808799.1 or WP_011812655.1.
- ATP [cytosol] + H2O [cytosol] + Phosphatidylethanolamine (dioctadec-11-enoyl, n-C18:1) [cytosol] -> ADP [cytosol] + H+ [cytosol] + Phosphate [cytosol] + Phosphatidylethanolamine (dioctadec-11-enoyl, n-C18:1) [periplasm]. Phosphatidylethanolamine transport via ABC system (n-C18:1, periplasm), encoded by WP_011808799.1 or WP_011812655.1.
- ATP [cytosol] + H2O [cytosol] + Phosphatidylglycerol (didodecanoyl, n-C12:0) [cytosol] -> ADP [cytosol] + H+ [cytosol] + Phosphate [cytosol] + Phosphatidylglycerol (didodecanoyl, n-C12:0) [periplasm]. Phosphatidylglycerol transport via ABC system (n-C12:0, periplasm), encoded by WP_011808799.1 or WP_011812655.1.
- ATP [cytosol] + H2O [cytosol] + Phosphatidylglycerol (ditetradecanoyl, n-C14:0) [cytosol] -> ADP [cytosol] + H+ [cytosol] + Phosphate [cytosol] + Phosphatidylglycerol (ditetradecanoyl, n-C14:0) [periplasm]. Phosphatidylglycerol transport via ABC system (n-C14:0, periplasm), encoded by WP_011808799.1 or WP_011812655.1.
- ATP [cytosol] + H2O [cytosol] + Phosphatidylglycerol (ditetradec-7-enoyl, n-C14:1) [cytosol] -> ADP [cytosol] + H+ [cytosol] + Phosphate [cytosol] + Phosphatidylglycerol (ditetradec-7-enoyl, n-C14:1) [periplasm]. Phosphatidylglycerol transport via ABC system (n-C14:1, periplasm), encoded by WP_011808799.1 or WP_011812655.1.
- ATP [cytosol] + H2O [cytosol] + Phosphatidylglycerol (dihexadecanoyl, n-C16:0) [cytosol] -> ADP [cytosol] + H+ [cytosol] + Phosphate [cytosol] + Phosphatidylglycerol (dihexadecanoyl, n-C16:0) [periplasm]. Phosphatidylglycerol transport via ABC system (n-C16:0, periplasm), encoded by WP_011808799.1 or WP_011812655.1.
- ATP [cytosol] + H2O [cytosol] + Phosphatidylglycerol (dihexadec-9-enoyl, n-C16:1) [cytosol] -> ADP [cytosol] + H+ [cytosol] + Phosphate [cytosol] + Phosphatidylglycerol (dihexadec-9-enoyl, n-C16:1) [periplasm]. Phosphatidylglycerol transport via ABC system (n-C16:1, periplasm), encoded by WP_011808799.1 or WP_011812655.1.
- ATP [cytosol] + H2O [cytosol] + Phosphatidylglycerol (dioctadecanoyl, n-C18:0) [cytosol] -> ADP [cytosol] + H+ [cytosol] + Phosphate [cytosol] + Phosphatidylglycerol (dioctadecanoyl, n-C18:0) [periplasm]. Phosphatidylglycerol transport via ABC system (n-C18:0, periplasm), encoded by WP_011808799.1 or WP_011812655.1.
- ATP [cytosol] + H2O [cytosol] + Phosphatidylglycerol (dioctadec-11-enoyl, n-C18:1) [cytosol] -> ADP [cytosol] + H+ [cytosol] + Phosphate [cytosol] + Phosphatidylglycerol (dioctadec-11-enoyl, n-C18:1) [periplasm]. Phosphatidylglycerol transport via ABC system (n-C18:1, periplasm), encoded by WP_011808799.1 or WP_011812655.1.
- ATP [cytosol] + H2O [cytosol] + Phosphatidylglycerophosphate (didodecanoyl, n-C12:0) [cytosol] -> ADP [cytosol] + H+ [cytosol] + Phosphate [cytosol] + Phosphatidylglycerophosphate (didodecanoyl, n-C12:0) [periplasm]. Phosphatidylglycerophosphate transport via ABC system (n-C12:0, periplasm), encoded by WP_011808799.1 or WP_011812655.1.
- ATP [cytosol] + H2O [cytosol] + Phosphatidylglycerophosphate (ditetradecanoyl, n-C14:0) [cytosol] -> ADP [cytosol] + H+ [cytosol] + Phosphate [cytosol] + Phosphatidylglycerophosphate (ditetradecanoyl, n-C14:0) [periplasm]. Phosphatidylglycerophosphate transport via ABC system (n-C14:0, periplasm), encoded by WP_011808799.1 or WP_011812655.1.
- ATP [cytosol] + H2O [cytosol] + Phosphatidylglycerophosphate (ditetradec-7-enoyl, n-C14:1) [cytosol] -> ADP [cytosol] + H+ [cytosol] + Phosphate [cytosol] + Phosphatidylglycerophosphate (ditetradec-7-enoyl, n-C14:1) [periplasm]. Phosphatidylglycerophosphate transport via ABC system (n-C14:1, periplasm), encoded by WP_011808799.1 or WP_011812655.1.
- ATP [cytosol] + H2O [cytosol] + Phosphatidylglycerophosphate (dihexadecanoyl, n-C16:0) [cytosol] -> ADP [cytosol] + H+ [cytosol] + Phosphate [cytosol] + Phosphatidylglycerophosphate (dihexadecanoyl, n-C16:0) [periplasm]. Phosphatidylglycerophosphate transport via ABC system (n-C16:0, periplasm), encoded by WP_011808799.1 or WP_011812655.1.
- ATP [cytosol] + H2O [cytosol] + Phosphatidylglycerophosphate (dihexadec-9-enoyl, n-C16:1) [cytosol] -> ADP [cytosol] + H+ [cytosol] + Phosphate [cytosol] + Phosphatidylglycerophosphate (dihexadec-9-enoyl, n-C16:1) [periplasm]. Phosphatidylglycerophosphate transport via ABC system (n-C16:1, periplasm), encoded by WP_011808799.1 or WP_011812655.1.
- ATP [cytosol] + H2O [cytosol] + Phosphatidylglycerophosphate (dioctadecanoyl, n-C18:0) [cytosol] -> ADP [cytosol] + H+ [cytosol] + Phosphate [cytosol] + Phosphatidylglycerophosphate (dioctadecanoyl, n-C18:0) [periplasm]. Phosphatidylglycerophosphate transport via ABC system (n-C18:0, periplasm), encoded by WP_011808799.1 or WP_011812655.1.
- ATP [cytosol] + H2O [cytosol] + Phosphatidylglycerophosphate (dioctadec-11-enoyl, n-C18:1) [cytosol] -> ADP [cytosol] + H+ [cytosol] + Phosphate [cytosol] + Phosphatidylglycerophosphate (dioctadec-11-enoyl, n-C18:1) [periplasm]. Phosphatidylglycerophosphate transport via ABC system (n-C18:1, periplasm), encoded by WP_011808799.1 or WP_011812655.1.
- H+ [periplasm] + L-Phenylalanine [periplasm] <-> H+ [cytosol] + L-Phenylalanine [cytosol]. L-phenylalanine reversible transport via proton symport (periplasm), encoded by WP_011810564.1.
- H2O [cytosol] + Diphosphate [cytosol] -> 2 Phosphate [cytosol] + H+ [periplasm]. Inorganic diphosphatase (one proton translocation) (periplasm) (EC 3.6.1.1), encoded by WP_011810731.1.
- H+ [periplasm] + Propionate (n-C3:0) [periplasm] -> H+ [cytosol] + Propionate (n-C3:0) [cytosol]. H+/Propionate symporter (periplasm), encoded by WP_011809808.1.
- Sodium [periplasm] + Propionate (n-C3:0) [periplasm] -> Sodium [cytosol] + Propionate (n-C3:0) [cytosol]. Na+/Propionate symporter (periplasm), encoded by WP_011809808.1.
- ATP [cytosol] + H2O [cytosol] + L-Proline [periplasm] -> ADP [cytosol] + H+ [cytosol] + Phosphate [cytosol] + L-Proline [cytosol]. L-proline transport via ABC system (periplasm), encoded by (WP_011809996.1 and WP_011809999.1 and WP_011810645.1) or (WP_011809999.1 and WP_011810644.1 and WP_011810645.1).
- H+ [periplasm] + L-Proline [periplasm] <-> H+ [cytosol] + L-Proline [cytosol]. L-proline reversible transport via proton symport (periplasm), encoded by WP_011809030.1 or WP_011810564.1.
- ATP [cytosol] + H2O [cytosol] + L-Prolinylglycine [periplasm] -> ADP [cytosol] + H+ [cytosol] + Phosphate [cytosol] + L-Prolinylglycine [cytosol]. L-Prolinylglycine (Pro-Gly) transport via ABC system (periplasm), encoded by (WP_011808224.1 and WP_011809077.1 and WP_011811510.1 and WP_041950510.1 and WP_041950511.1) or (WP_011808542.1 and WP_011809076.1 and WP_011809077.1 and WP_041950510.1 and WP_041950511.1) or (WP_011809076.1 and WP_011809077.1 and WP_011811945.1 and WP_041950510.1 and WP_041950511.1) or (WP_011809077.1 and WP_011809623.1 and WP_011811945.1 and WP_041950510.1 and WP_041950511.1).
- ATP [cytosol] + H2O [cytosol] + Putrescine [periplasm] -> ADP [cytosol] + H+ [cytosol] + Phosphate [cytosol] + Putrescine [cytosol]. Putrescine transport via ABC system (periplasm) (EC 3.6.3.31), encoded by WP_011811737.1 or (WP_011808615.1 and WP_011808616.1 and WP_011808617.1 and WP_011808618.1) or (WP_011808615.1 and WP_011808616.1 and WP_011808617.1 and WP_011809460.1) or (WP_011811027.1 and WP_011811028.1 and WP_011811029.1 and WP_011811030.1) or (WP_011811734.1 and WP_011811735.1 and WP_011811736.1 and WP_011811737.1) or (WP_011812368.1 and WP_011812425.1 and WP_011812426.1 and WP_011812427.1).
- P-methyltoluene [periplasm] <-> P-methyltoluene [cytosol]. P XYLtpp, no gene assigned.
- H+ [periplasm] + Pyruvate [periplasm] <-> H+ [cytosol] + Pyruvate [cytosol]. Pyruvate reversible transport via proton symport (periplasm), encoded by WP_011809808.1.
- Sodium [periplasm] + Pyruvate [periplasm] -> Sodium [cytosol] + Pyruvate [cytosol]. Pyruvate transport via sodium symport, encoded by WP_011809808.1.
- ATP [cytosol] + H2O [cytosol] + D-Ribose [periplasm] -> ADP [cytosol] + H+ [cytosol] + Phosphate [cytosol] + D-Ribose [cytosol]. D-ribose transport via ABC system (periplasm) (EC 3.6.3.17), encoded by WP_011808875.1 or (WP_011809783.1 and WP_011809784.1 and WP_011811012.1).
- ATP [cytosol] + H2O [cytosol] + Salmochelin-S4 [cytosol] -> ADP [cytosol] + H+ [cytosol] + Phosphate [cytosol] + Salmochelin-S4 [periplasm]. Salmochelin S4 transport via ABC system periplasm, encoded by WP_011809408.1.
- H+ [periplasm] + Shikimate [periplasm] -> H+ [cytosol] + Shikimate [cytosol]. Shikimate transport in via proton symport (periplasm), encoded by WP_011808317.1 or WP_011811975.1.
- ATP [cytosol] + H2O [cytosol] + Sulfite [periplasm] -> ADP [cytosol] + H+ [cytosol] + Phosphate [cytosol] + Sulfite [cytosol]. Sulfite transport via ABC system (periplasm), encoded by WP_011808659.1 and WP_011808661.1 and WP_041949803.1 and WP_041949841.1.
- ATP [cytosol] + H2O [cytosol] + Spermidine [periplasm] -> ADP [cytosol] + H+ [cytosol] + Phosphate [cytosol] + Spermidine [cytosol]. Spermidine transport via ABC system (periplasm) (EC 3.6.3.31), encoded by (WP_011811027.1 and WP_011811028.1 and WP_011811029.1 and WP_011811030.1) or (WP_011811734.1 and WP_011811735.1 and WP_011811736.1 and WP_011811737.1) or (WP_011812368.1 and WP_011812425.1 and WP_011812426.1 and WP_011812427.1).
- D-tartrate [periplasm] <-> D-tartrate [cytosol]. D Tartrate facilitated transport periplasm, no gene assigned.
- ATP [cytosol] + H2O [cytosol] + Taurine [periplasm] -> ADP [cytosol] + H+ [cytosol] + Phosphate [cytosol] + Taurine [cytosol]. Taurine transport via ABC system (periplasm) (EC 3.6.3.36), encoded by (WP_011808560.1 and WP_011811350.1 and WP_011812438.1) or (WP_011808894.1 and WP_011811977.1 and WP_041950236.1) or (WP_011811977.1 and WP_041950236.1 and WP_083758684.1).
- Toluene [periplasm] <-> Toluene [cytosol]. Toluene transport via diffusion, no gene assigned.
- H+ [periplasm] + L-Tryptophan [periplasm] <-> H+ [cytosol] + L-Tryptophan [cytosol]. L-tryptophan reversible transport via proton symport (periplasm), encoded by WP_011810564.1.
- H+ [periplasm] + L-Tyrosine [periplasm] <-> H+ [cytosol] + L-Tyrosine [cytosol]. L-tyrosine reversible transport via proton symport (periplasm), encoded by WP_011810564.1.
- H+ [periplasm] + 4-Hydroxybenzoate [periplasm] <-> 4-Hydroxybenzoate [cytosol] + H+ [cytosol]. UHBZ1t LPAREN pp RPAREN, encoded by WP_011809829.1.
- ATP [cytosol] + H2O [cytosol] + L-Valine [periplasm] -> ADP [cytosol] + H+ [cytosol] + Phosphate [cytosol] + L-Valine [cytosol]. L-valine transport via ABC system (periplasm), encoded by (WP_011808406.1 and WP_011808407.1 and WP_011811645.1 and WP_011811788.1 and WP_041951085.1) or (WP_011809557.1 and WP_011809632.1 and WP_011809633.1 and WP_041949917.1 and WP_041950691.1) or (WP_011809630.1 and WP_011809632.1 and WP_011809633.1 and WP_041949917.1 and WP_041950691.1) or (WP_011810726.1 and WP_011810728.1 and WP_011811789.1 and WP_011812585.1 and WP_041950064.1).
- H+ [periplasm] + Vanillate [periplasm] <-> H+ [cytosol] + Vanillate [cytosol]. Vanillateproton symport transport, encoded by WP_011808345.1.
- ATP [cytosol] + H2O [cytosol] + L-Arabinose [periplasm] -> ADP [cytosol] + L-Arabinose [cytosol] + H+ [cytosol] + Phosphate [cytosol]. L-arabinose transport via ABC system (periplasm) (EC 3.6.3.17), encoded by (WP_011807870.1 and WP_011811476.1 and WP_011811478.1) or (WP_011811476.1 and WP_011811477.1 and WP_011811478.1).
- L-Arabinose [periplasm] + H+ [periplasm] <-> L-Arabinose [cytosol] + H+ [cytosol]. L-arabinose transport via proton symport (periplasm), encoded by WP_083758693.1.
- L-Arabinose [cytosol] + H+ [periplasm] -> H+ [cytosol] + L-Arabinose [periplasm]. L-arabinose transport via proton antiport (periplasm), encoded by WP_011812133.1.
- ATP [cytosol] + H2O [cytosol] + L-Arginine [periplasm] -> ADP [cytosol] + L-Arginine [cytosol] + H+ [cytosol] + Phosphate [cytosol]. L-arginine transport via ABC system (periplasm) (EC 3.6.3.21), encoded by (WP_011809369.1 and WP_011810743.1) or (WP_011808143.1 and WP_011808145.1 and WP_011809686.1 and WP_011809687.1).
- L-Arginine [cytosol] + H+ [periplasm] -> H+ [cytosol] + L-Arginine [periplasm]. L-arginine transport out via proton antiport (cytoplasm to periplasm), encoded by WP_011812025.1.
- ATP [cytosol] + H2O [cytosol] + Chromate [periplasm] -> ADP [cytosol] + H+ [cytosol] + Phosphate [cytosol] + Chromate [cytosol]. Chromate transport via ABC system (periplasm), encoded by WP_011808659.1 and WP_011808661.1 and WP_041949803.1 and WP_041949841.1.
- H+ [periplasm] + Chromate [cytosol] -> H+ [cytosol] + Chromate [periplasm]. Chromate transport out via proton antiport (cytoplasm to periplasm), encoded by WP_011811486.1 and WP_011811487.1.
- ATP [cytosol] + H2O [cytosol] + L-Cysteine [periplasm] -> ADP [cytosol] + L-Cysteine [cytosol] + H+ [cytosol] + Phosphate [cytosol]. L-cysteine uptake via ABC system (periplasm) (EC 3.6.3.21), encoded by WP_011807996.1 and WP_011810743.1 and WP_011810744.1.
- L-Cysteine [cytosol] -> L-Cysteine [periplasm]. L-cysteine export via facilitated transport, encoded by WP_011808716.1 or WP_041949734.1.
- ATP [cytosol] + H2O [cytosol] + D Arabinose [periplasm] -> ADP [cytosol] + H+ [cytosol] + Phosphate [cytosol] + D Arabinose [cytosol]. D-arabinose transport via ABC system (periplasm), encoded by (WP_011807870.1 and WP_011811476.1 and WP_011811478.1) or (WP_011811476.1 and WP_011811477.1 and WP_011811478.1).
- H+ [periplasm] + D Arabinose [cytosol] -> H+ [cytosol] + D Arabinose [periplasm]. D-arabinose transport via proton antiport (periplasm), encoded by WP_011808324.1 or WP_011812133.1.
- H+ [periplasm] + D Arabinose [periplasm] -> H+ [cytosol] + D Arabinose [cytosol]. D-arabinose transport via proton symport (periplasm), encoded by WP_083758693.1.
- ATP [cytosol] + Reduced glutathione [cytosol] + H2O [cytosol] -> ADP [cytosol] + H+ [cytosol] + Phosphate [cytosol] + Reduced glutathione [periplasm]. Glutathione export via ABC system (cytoplasm to periplasm), no gene assigned.
- ATP [cytosol] + H2O [cytosol] + Reduced glutathione [periplasm] -> ADP [cytosol] + Reduced glutathione [cytosol] + H+ [cytosol] + Phosphate [cytosol]. Reduced glutathione via ABC system (periplasm), encoded by WP_011812272.1 and WP_011812273.1 and WP_011812274.1 and WP_011812275.1.
- H+ [cytosol] + Indole [cytosol] -> H+ [periplasm] + Indole [periplasm]. Indole transport via proton symport, irreversible (periplasm), encoded by WP_011810008.1 or WP_041949731.1 or (WP_011810007.1 and WP_011810008.1) or (WP_011810007.1 and WP_011810008.1 and WP_011810101.1).
- H+ [periplasm] + Indole [periplasm] <-> H+ [cytosol] + Indole [cytosol]. Indole transport via proton symport, reversible (periplasm), no gene assigned.
- Lactose [cytosol] + H+ [periplasm] -> H+ [cytosol] + Lactose [periplasm]. Lactose transport via proton aniport (periplasm), encoded by WP_011812133.1.
- H+ [periplasm] + Lactose [periplasm] <-> H+ [cytosol] + Lactose [cytosol]. Lactose transport via proton symport (periplasm), no gene assigned.
- ATP [cytosol] + H2O [cytosol] + L-Lysine [periplasm] -> ADP [cytosol] + H+ [cytosol] + L-Lysine [cytosol] + Phosphate [cytosol]. L-lysine transport via ABC system (periplasm) (EC 3.6.3.21), encoded by (WP_011809369.1 and WP_011810743.1) or (WP_011808143.1 and WP_011808145.1 and WP_011809686.1 and WP_011809687.1).
- L-Lysine [cytosol] + H+ [periplasm] -> H+ [cytosol] + L-Lysine [periplasm]. L-lysine transport out via proton antiport (cytoplasm to periplasm), encoded by WP_011811082.1 or WP_011812025.1.
- H+ [periplasm] + Melibiose [periplasm] -> H+ [cytosol] + Melibiose [cytosol]. Melibiose transport in via symport (periplasm), no gene assigned.
- Melibiose [cytosol] + H+ [periplasm] -> H+ [cytosol] + Melibiose [periplasm]. Melibiose transport in via antiport (periplasm), encoded by WP_011812133.1.
- 2 H+ [periplasm] + Succinate [periplasm] -> 2 H+ [cytosol] + Succinate [cytosol]. Succinate transport via proton symport (2 H) (periplasm), encoded by WP_011809599.1.
- Succinate [cytosol] + H+ [periplasm] -> H+ [cytosol] + Succinate [periplasm]. Succinate transport out via proton antiport (periplasm), no gene assigned.
- ATP [cytosol] + H2O [cytosol] + L-Threonine [periplasm] -> ADP [cytosol] + H+ [cytosol] + Phosphate [cytosol] + L-Threonine [cytosol]. L-threonine transport via ABC system (periplasm), encoded by (WP_011809557.1 and WP_011809632.1 and WP_011809633.1 and WP_041949917.1 and WP_041950691.1) or (WP_011809630.1 and WP_011809632.1 and WP_011809633.1 and WP_041949917.1 and WP_041950691.1).
- L-Threonine [cytosol] + H+ [periplasm] -> H+ [cytosol] + L-Threonine [periplasm]. L-threonine efflux transport via proton antiport (periplasm), encoded by WP_011809405.1.